Carbon fixation in photosynthetic organisms - Mycoplasmopsis meleagridis
KEGG pathway mmel00710
Organism: Mycoplasmopsis meleagridis (Prokaryotes > Bacteria > Mycoplasmatota > Mycoplasmopsis)
Projected from a reference pathway through KEGG orthologs, so not all of it need apply to this organism.
Only part of this genome's gene assignments is listed here.
Class: Metabolism > Energy metabolism

Reactions
3-Phospho-D-glycerate => 3-Phospho-D-glyceroyl phosphate. ATP + 3-Phospho-D-glycerate <=> ADP + 3-Phospho-D-glyceroyl phosphate (R01512, EC 2.7.2.3). Catalysed by phosphoglycerate kinase: pgk (NCTC10153_00253).
3-Phospho-D-glyceroyl phosphate => D-Glyceraldehyde 3-phosphate. D-Glyceraldehyde 3-phosphate + Orthophosphate + NAD+ <=> 3-Phospho-D-glyceroyl phosphate + NADH + H+ (R01061, EC 1.2.1.12). Catalysed by glyceraldehyde 3-phosphate dehydrogenase (phosphorylating): gap (NCTC10153_00091).
D-Glyceraldehyde 3-phosphate <=> Glycerone phosphate (R01015, EC 5.3.1.1). Catalysed by triosephosphate isomerase (TIM): pgk_tpi (NCTC10153_00252).
D-Ribose 5-phosphate <=> D-Ribulose 5-phosphate (R01056, EC 5.3.1.6). Catalysed by ribose 5-phosphate isomerase B: rpiB (NCTC10153_00022).
D-Xylulose 5-phosphate => D-Ribulose 5-phosphate. D-Ribulose 5-phosphate <=> D-Xylulose 5-phosphate (R01529, EC 5.1.3.1). Catalysed by ribulose-phosphate 3-epimerase: rpe (NCTC10153_00548).
